Organism: Rattus norvegicus (translated from human by orthology)
Modification: phosphorylation
Evidence: text mining, prediction, high-throughput screens or automatic expansion of pathway diagrams; not curated as such by hand; the effect may be indirect

Proteins and sites reported downstream:
Dbnl: Tyr345 [Li2012]
Kdr: Tyr1171 [REACH; PMID 33201836]
Lat: Tyr234 [Li2012]
Mapk14: Thr180 [NCI-PID; PMID 12038794, 8636072]; Tyr182 [NCI-PID; PMID 12038794, 8636072]
Mapt: Tyr508 [REACH, Sparser; PMID 30538427, 33488497]; Tyr705 [REACH, Sparser; PMID 20110615, 30538427, 33488497]; Ser707 [REACH; PMID 28877763]; Ser715 [REACH; PMID 28877763]
Myd88: Tyr227 [REACH, Sparser; PMID 28439271]
Nfkbia: Tyr42 [NCI-PID, REACH, Sparser; PMID 12711606, 19014652, 21459462, 21674813]
Plcg1: Tyr775 [PhosphoNetworks]
Prkcd: Tyr311 [REACH, Sparser; PMID 22265677, 29352133]
Ptk2b: Tyr440 [PhosphoNetworks]; Tyr881 [PhosphoNetworks]
Rela: Ser535 [REACH; PMID 24454822]
Sting1: Tyr240 [REACH, Sparser; PMID 34933455]
Syk: Ser291 [REACH, Sparser; PMID 31881809, 33255747]
Trim28: Tyr756 [PhosphoNetworks]
XP+001054187: Tyr194 [NCI-PID; PMID 12038794, 8636072]
XP+006230684: Tyr466 [REACH; PMID 27758765]; Tyr482 [REACH; PMID 27758765]

Upstream protein: A6J6S3